Organism: Candidatus Tremblayella princeps. Proteins placed by automatic annotation (unreviewed entries).

Other members. Genes: metE (A0A096XD23), metE (PLON_TP00022, A0A143WMN3), thrA (PLON_TP00073, A0A143WMS1)

Pathway: L-methionine biosynthesis via de novo pathway (amino-acid biosynthesis) in Candidatus Tremblayella princeps.
